Glyoxylate and dicarboxylate metabolism in Sulfurospirillum cavolei UCH003
Subsystem of EMBL GEMs Sulfurospirillum cavolei UCH003, a genome-scale metabolic model of Sulfurospirillum cavolei UCH003. It holds 3 reactions and 3 genes.
The model file names no subsystems; reactions are grouped by the subsystem or pathway that their identifiers have in BiGG, VMH, KEGG or MetaCyc, so a group may be only a fragment of its pathway.

reaction | equation | compartment | EC | gene rule | PMID
Glycolate oxidase | Glycolate + O2 → Glyoxylate + Hydrogen peroxide | cytosol | 1.1.3.15 | WP_060825563.1 | -
Glyoxylate oxidase | Glyoxylate + H2O + Nicotinamide adenine dinucleotide → 2 H+ + Nicotinamide adenine dinucleotide - reduced + Oxalate | cytosol | - | WP_060825058.1 | -
Serine-glyoxilate aminotransferase | Glyoxylate + L-Serine ⇌ Glycine + Hydroxypyruvate | cytosol | 2.6.1.45 | WP_060825102.1 | -

Genes: WP_060825058.1, WP_060825563.1, WP_060825102.1